# Thiamine metabolism - Paenibacillus urinalis
KEGG pathway pui00730
Organism: Paenibacillus urinalis (Prokaryotes > Bacteria > Bacilli > Paenibacillus)
Derived from the reference map by orthology, which does not show that the pathway is active here.
Class: Metabolism > Metabolism of cofactors and vitamins

## Thiamine salvage pathway, HMP/HET => TMP (module M00899, complete in this genome)
1) 5-(2-Hydroxyethyl)-4-methylthiazole => 4-Methyl-5-(2-phosphooxyethyl)thiazole. ATP + 5-(2-Hydroxyethyl)-4-methylthiazole <=> ADP + 4-Methyl-5-(2-phosphooxyethyl)thiazole (R04448, EC 2.7.1.50). Catalysed by hydroxyethylthiazole kinase: thiM (PUW25_19580).
2) New starting compound: 4-Amino-5-hydroxymethyl-2-methylpyrimidine => 4-Amino-2-methyl-5-(phosphooxymethyl)pyrimidine. ATP + 4-Amino-5-hydroxymethyl-2-methylpyrimidine <=> ADP + 4-Amino-2-methyl-5-(phosphooxymethyl)pyrimidine (R03471, EC 2.7.1.49). Catalysed by hydroxymethylpyrimidine/phosphomethylpyrimidine kinase: thiD (PUW25_19575).
3) 4-Amino-2-methyl-5-(phosphooxymethyl)pyrimidine => 4-Amino-5-hydroxymethyl-2-methylpyrimidine diphosphate. ATP + 4-Amino-2-methyl-5-(phosphooxymethyl)pyrimidine <=> ADP + 4-Amino-5-hydroxymethyl-2-methylpyrimidine diphosphate (R04509, EC 2.7.4.7). Catalysed by hydroxymethylpyrimidine/phosphomethylpyrimidine kinase: thiD.
4) 4-Amino-5-hydroxymethyl-2-methylpyrimidine diphosphate + 4-Methyl-5-(2-phosphooxyethyl)thiazole => Thiamin monophosphate. 4-Amino-5-hydroxymethyl-2-methylpyrimidine diphosphate + 4-Methyl-5-(2-phosphooxyethyl)thiazole <=> Diphosphate + Thiamin monophosphate (R03223, EC 2.5.1.3). Catalysed by thiamine-phosphate pyrophosphorylase: thiE (PUW25_19570).

## Thiamine biosynthesis, prokaryotes, AIR (+ DXP/glycine) => TMP/TPP (module M00895, partly present)
1) Sulfur-carrier protein => Adenylyl-[sulfur-carrier protein]. Sulfur-carrier protein + ATP <=> Adenylyl-[sulfur-carrier protein] + Diphosphate (R07459, EC 2.7.7.73). Catalysed by sulfur carrier protein ThiS adenylyltransferase: PUW25_16110.
2) Adenylyl-[sulfur-carrier protein] => Thiocarboxy-[sulfur-carrier protein]. [Enzyme]-S-sulfanylcysteine + Adenylyl-[sulfur-carrier protein] + Reduced acceptor <=> AMP + Thiocarboxy-[sulfur-carrier protein] + [Enzyme]-cysteine + Acceptor (R07461, EC 2.8.1.4). Catalysed by tRNA uracil 4-sulfurtransferase: thiI (PUW25_18635).
3) New starting compound: Glycine => Iminoglycine. Glycine + Oxygen <=> Iminoglycine + Hydrogen peroxide (R07463, EC 1.4.3.19). Catalysed by glycine oxidase: thiO (PUW25_16125).
4) 1-Deoxy-D-xylulose 5-phosphate + Iminoglycine + Thiocarboxy-[sulfur-carrier protein] => 2-[(2R,5Z)-2-Carboxy-4-methylthiazol-5(2H)-ylidene]ethyl phosphate. 1-Deoxy-D-xylulose 5-phosphate + Iminoglycine + Thiocarboxy-[sulfur-carrier protein] <=> 2-[(2R,5Z)-2-Carboxy-4-methylthiazol-5(2H)-ylidene]ethyl phosphate + Sulfur-carrier protein + 2 H2O (R10247, EC 2.8.1.10). Catalysed by thiazole synthase: PUW25_16115.
5) 2-[(2R,5Z)-2-Carboxy-4-methylthiazol-5(2H)-ylidene]ethyl phosphate <=> 2-(2-Carboxy-4-methylthiazol-5-yl)ethyl phosphate (R09977, EC 5.3.99.10). Catalysed by thiazole tautomerase (transcriptional regulator TenI): PUW25_16130.
6) New starting compound: Aminoimidazole ribotide => 4-Amino-2-methyl-5-(phosphooxymethyl)pyrimidine. Aminoimidazole ribotide + S-Adenosyl-L-methionine <=> 4-Amino-2-methyl-5-(phosphooxymethyl)pyrimidine + 5'-Deoxyadenosine + L-Methionine + Formate + CO (R03472, EC 4.1.99.17). Catalysed by phosphomethylpyrimidine synthase: thiC (PUW25_02980).
7) 4-Amino-2-methyl-5-(phosphooxymethyl)pyrimidine => 4-Amino-5-hydroxymethyl-2-methylpyrimidine diphosphate. Reaction R04509 (thiD), as in step 3 of module M00899.
8) 4-Amino-5-hydroxymethyl-2-methylpyrimidine diphosphate + 2-(2-Carboxy-4-methylthiazol-5-yl)ethyl phosphate => Thiamin monophosphate. 4-Amino-5-hydroxymethyl-2-methylpyrimidine diphosphate + 2-(2-Carboxy-4-methylthiazol-5-yl)ethyl phosphate <=> Thiamin monophosphate + Diphosphate + CO2 (R10712, EC 2.5.1.3). Catalysed by thiamine-phosphate pyrophosphorylase: thiE.
9) Thiamin monophosphate => Thiamin diphosphate. Reaction R00617. No gene is listed for this step.

## Further reactions
- Thiamin monophosphate => Thiamine. Thiamin monophosphate + H2O <=> Thiamine + Orthophosphate (R02135, EC 3.1.3.1, 3.1.3.100). Catalysed by alkaline phosphatase: PUW25_14045, PUW25_27225; ribosome biogenesis GTPase / thiamine phosphate phosphatase: rsgA (PUW25_10090), rsgA (PUW25_17915).
- Thiamine => Thiamin diphosphate. ATP + Thiamine <=> AMP + Thiamin diphosphate (R00619, EC 2.7.6.2). Catalysed by thiamine pyrophosphokinase: PUW25_16105.
- Thiamin diphosphate => Thiamin monophosphate. Thiamin diphosphate + H2O <=> Thiamin monophosphate + Orthophosphate (R00615, EC 3.6.1.-). Catalysed by ribosome biogenesis GTPase / thiamine phosphate phosphatase: rsgA.
- Thiamin diphosphate => Thiamin triphosphate. Thiamin diphosphate + ADP <=> Thiamin triphosphate + AMP (R11319, EC 2.7.4.3). Catalysed by adenylate kinase: PUW25_22120.
- D-Glyceraldehyde 3-phosphate + Pyruvate => 1-Deoxy-D-xylulose 5-phosphate. Pyruvate + D-Glyceraldehyde 3-phosphate <=> 1-Deoxy-D-xylulose 5-phosphate + CO2 (R05636, EC 2.2.1.7). Catalysed by 1-deoxy-D-xylulose-5-phosphate synthase: dxs (PUW25_17345).
- [Enzyme]-cysteine + L-Cysteine => [Enzyme]-S-sulfanylcysteine. [Enzyme]-cysteine + L-Cysteine <=> [Enzyme]-S-sulfanylcysteine + L-Alanine (R07460, EC 2.8.1.7). Catalysed by cysteine desulfurase: PUW25_18640, PUW25_19810.

## Modules complete in this genome
- Thiamine salvage pathway, HMP/HET => TMP (M00899)
